A KEGG organism pathway
Organism: Dietzia psychralcaliphila (Prokaryotes > Bacteria > Actinomycetota > Dietzia)
Genes are placed on KEGG's reference pathway by orthology. The organism may not use every step.

Reactions:
- Perillyl aldehyde => Perillic acid. Perillyl aldehyde + H2O + NAD+ <=> Perillic acid + NADH + H+ (R06366, EC 1.2.1.3). Catalysed by aldehyde dehydrogenase (NAD+): A6048_04870, A6048_12615, A6048_15605.
- Limonene-1,2-epoxide => Limonene-1,2-diol. Limonene-1,2-epoxide + H2O <=> Limonene-1,2-diol (R05784, EC 3.3.2.8). Catalysed by limonene-1,2-epoxide hydrolase: A6048_14345.
- (4S)-Limonene-1,2-epoxide => (1R,2R,4S)-Limonene-1,2-diol. (4S)-Limonene-1,2-epoxide + H2O <=> (1R,2R,4S)-Limonene-1,2-diol (R09387, EC 3.3.2.8). Catalysed by limonene-1,2-epoxide hydrolase: A6048_14345.

Name of this pathway: Limonene and pinene degradation - Dietzia psychralcaliphila
KEGG pathway dpc00903
Class: Metabolism > Metabolism of terpenoids and polyketides
